Pathway: Base excision repair - Paraburkholderia acidiphila
KEGG pathway pacp03410
Organism: Paraburkholderia acidiphila (Prokaryotes > Bacteria > Betaproteobacteria > Paraburkholderia)
Projected from a reference pathway through KEGG orthologs, so not all of it need apply to this organism.
Class: Genetic Information Processing > Replication and repair

Genes:
  nth (FAZ97_04175): endonuclease III [K10773; EC 3.2.2.-, 4.2.99.18]
  FAZ97_12545: uracil-DNA glycosylase [K03648; EC 3.2.2.27]
  mutY (FAZ97_01510): A/G-specific adenine glycosylase [K03575; EC 3.2.2.31]
  FAZ97_16340: DNA-3-methyladenine glycosylase [K03652; EC 3.2.2.21]
  mutM (FAZ97_01505): bifunctional DNA-formamidopyrimidine glycosylase/DNA-(apurinic or apyrimidinic site) lyase [K10563; EC 3.2.2.23, 4.2.99.18]
  FAZ97_06015: DNA repair protein [K01247; EC 3.2.2.21]
  FAZ97_14390: DNA-3-methyladenine glycosylase 2 family protein [K01247; EC 3.2.2.21]
  FAZ97_33130: helix-turn-helix domain-containing protein [K13529; EC 3.2.2.21]
  tag (FAZ97_13930): DNA-3-methyladenine glycosylase I [K01246; EC 3.2.2.20]
  FAZ97_30265: G/U mismatch-specific DNA glycosylase [K03649; EC 3.2.2.28]
  FAZ97_06180: uracil-DNA glycosylase [K21929; EC 3.2.2.27]
  xth (FAZ97_00265): exodeoxyribonuclease III [K01142; EC 3.1.11.2]
  xth (FAZ97_05535): exodeoxyribonuclease III [K01142; EC 3.1.11.2]
  polA (FAZ97_21990): DNA polymerase I [K02335; EC 2.7.7.7]
  recJ (FAZ97_05715): single-stranded-DNA-specific exonuclease RecJ [K07462; EC 3.1.-.-]
  ligA (FAZ97_06275): NAD-dependent DNA ligase LigA [K01972; EC 6.5.1.2]
